Organism: Olea europaea

Inferred computationally, by protein orthology, from the curated rice pathway; names of forms and residue numbers follow that pathway's proteins.

Steps, following the curated links (steps without a link are placed after those that make their inputs):

(1) Formation of 3-ketosphinganine
Inputs: L-Ser [cytosol] + PALM-CoA [cytosol]
Outputs: 3-ketosphinganine [endoplasmic reticulum membrane] + CO2 [cytosol] + CoA-SH [cytosol]
Catalyst: SPT [endoplasmic reticulum membrane], serine C-palmitoyltransferase activity (EC 2.3.1.50)
Where:
  L-Ser = L-serine zwitterion
  PALM-CoA = palmitoyl-CoA(4-)
  3-ketosphinganine = 3-dehydrosphinganine
  CoA-SH = coenzyme A(4-)
  SPT = any of OE9A035615, Homologues of SPT
  Homologues of SPT = any of OE9A107430, OE9A083489, OE9A117724

(2) Formation of sphinganine
Inputs: 3-ketosphinganine [endoplasmic reticulum membrane] + NADPH [cytosol]
Outputs: SPA [endoplasmic reticulum membrane] + NADP+ [cytosol]
Catalyst: Homologues of KDSR [endoplasmic reticulum membrane], 3-dehydrosphinganine reductase activity (EC 1.1.1.102)
Where:
  SPA = sphinganine
  Homologues of KDSR = any of OE9A089410, OE9A037872

(3) Formation of SPAP
Inputs: SPA [endoplasmic reticulum membrane] + ATP [cytosol]
Outputs: ADP [cytosol] + SPAP [cytosol]
Catalyst: OE9A028982 [cytosol], sphingosine kinase activity (EC 2.7.1.91)
Where:
  SPAP = sphinganine 1-phosphate(1-)
Followed by: step 4

(4) Formation of phosphoethanolamine
Inputs: SPAP
Outputs: HXAL + PETA
Compartment: cytosol
Catalyst: Homologues of SGPL1 [endoplasmic reticulum membrane], sphinganine-1-phosphate aldolase activity (EC 4.1.2.27)
Where:
  HXAL = hexadecanal
  PETA = O-phosphoethanolamine
  Homologues of SGPL1 = any of OE9A054185, OE9A119259

(5) Formation of dihydroceramide
Inputs: SPA [endoplasmic reticulum membrane] + LCFA-CoA [cytosol]
Outputs: DHCE [endoplasmic reticulum membrane] + CoA-SH [cytosol]
Catalyst: Homologues of SAT [endoplasmic reticulum membrane], sphingosine N-acyltransferase activity (EC 2.3.1.24)
Where:
  LCFA-CoA = long-chain fatty acyl-CoA
  DHCE = dihydroceramide
  Homologues of SAT = any of OE9A104228, OE9A056569, OE9A101640
Followed by: step 8, step 7, step 6

(6) Formation of ceramide 1-phosphate
Inputs: CERA [endoplasmic reticulum membrane] + ATP [cytosol]
Outputs: ADP [cytosol] + C1P [endoplasmic reticulum membrane]
Catalyst: OE9A115039 [cytosol], ceramide kinase activity (EC 2.7.1.138)
Where:
  CERA = N-acylsphingoid
  C1P = N-acylsphingosine 1-phosphate

(7) Formation of phytoceramide
Inputs: O2 [cytosol] + DHCE [endoplasmic reticulum membrane] + NADPH [cytosol]
Outputs: phytoceramide [endoplasmic reticulum membrane] + H2O + NADP+ [cytosol]
Catalyst: Homologues of FAH [endoplasmic reticulum membrane], fatty acid 2-hydroxylase activity
Where:
  Homologues of FAH = any of OE9A103549, OE9A063625

(8) Formation of CERA
Inputs: DHCE [endoplasmic reticulum membrane] + O2 [cytosol] + NADPH [cytosol]
Outputs: CERA [endoplasmic reticulum membrane] + H2O + NADP+ [cytosol]
Catalyst: OE9A026807 [endoplasmic reticulum membrane], sphingolipid delta-4 desaturase activity (EC 1.14.19.17)

Participating genes (16): OE9A026807, OE9A028982, OE9A035615, OE9A037872, OE9A054185, OE9A056569, OE9A063625, OE9A083489, OE9A089410, OE9A101640, OE9A103549, OE9A104228, OE9A107430, OE9A115039, OE9A117724, OE9A119259

Pathway: Sphingolipid metabolism
Plant Reactome R-OEU-1119325; GO: sphingolipid metabolic process (GO:0006665)

Part of: Fatty acid and lipid metabolism